A KEGG organism pathway
Organism: Trichoderma atroviride (Eukaryotes > Fungi > Ascomycetes > Sordariomycetes)
The steps and any description are KEGG's general ones. This genome's genes are matched to them by orthology.

Reactions:
  Tryprostatin B => 6-Hydroxytryprostatin B. Tryprostatin B + [Reduced NADPH---hemoprotein reductase] + Oxygen <=> 6-Hydroxytryprostatin B + [Oxidized NADPH---hemoprotein reductase] + H2O (R10321, EC 1.14.14.118). Catalysed by tryprostatin B 6-hydroxylase: TrAtP1_008909 (25784084).
  Roquefortine D <=> Roquefortine C (R12440, EC 1.-.-.-). Catalysed by gliotoxin/aspirochlorine/mycotoxins biosynthesis cytochrome P450 monooxygenase: TrAtP1_011795 (25785799).
  Histidyltryptophyldiketopiperazine <=> Dehydrohistidyltryptophyldiketopiperazine (R12438, EC 1.-.-.-). Catalysed by gliotoxin/aspirochlorine/mycotoxins biosynthesis cytochrome P450 monooxygenase: TrAtP1_011795.

This pathway is Staurosporine biosynthesis - Trichoderma atroviride.
KEGG pathway tatv00404
Class: Metabolism > Biosynthesis of other secondary metabolites
